Organism: Arabidopsis thaliana
Source: MapMan bin assignment (PLAZA 5.0)

Chalcone isomerase (4):
- AT5G66220 (Chalcone-flavanone isomerase family protein)
- TT5 (Chalcone-flavanone isomerase family protein)
- CHIL (Chalcone-flavanone isomerase family protein)
- AT5G66230 (Chalcone-flavanone isomerase family protein)

MapMan bin: Secondary metabolism > phenolics > flavonoid biosynthesis > flavanones
Identifier: 9.2.2.3
Parent bin: Secondary metabolism > phenolics > flavonoid biosynthesis
Child terms with annotated genes: Secondary metabolism > phenolics > flavonoid biosynthesis > flavanones > chalcone isomerase (4)
